Pathway: beta-Alanine metabolism - Crassostrea virginica (eastern oyster)
KEGG pathway cvn00410
Organism: Crassostrea virginica (eastern oyster) (Eukaryotes > Animals > other Protostomes > Mollusks)
Projected from a reference pathway through KEGG orthologs, so not all of it need apply to this organism.
Class: Metabolism > Metabolism of other amino acids

[Pyrimidine degradation, uracil => beta-alanine, thymine => 3-aminoisobutanoate (module M00046, complete in this genome)]
1) Uracil <=> 5,6-Dihydrouracil. 5,6-Dihydrouracil + NADP+ <=> Uracil + NADPH + H+ (R00978, EC 1.3.1.2). Catalysed by dihydropyrimidine dehydrogenase (NADP+): 111119483.
2) 5,6-Dihydrouracil <=> 3-Ureidopropionate. 5,6-Dihydrouracil + H2O <=> 3-Ureidopropionate (R02269, EC 3.5.2.2). Catalysed by dihydropyrimidinase: 111127104.
3) 3-Ureidopropionate <=> beta-Alanine. 3-Ureidopropionate + H2O <=> beta-Alanine + CO2 + Ammonia (R00905, EC 3.5.1.6). Catalysed by beta-ureidopropionase: 111132068, 111136918.
4) New starting compound: Thymine => (R)-5,6-Dihydrothymine. (R)-5,6-Dihydrothymine + NADP+ <=> Thymine + NADPH + H+ (R01415, EC 1.3.1.2). Catalysed by dihydropyrimidine dehydrogenase (NADP+): 111119483.
5) (R)-5,6-Dihydrothymine => (R)-3-Ureidoisobutyrate. (R)-5,6-Dihydrothymine + H2O <=> (R)-3-Ureidoisobutyrate (R03055, EC 3.5.2.2). Catalysed by dihydropyrimidinase: 111127104.
6) (R)-3-Ureidoisobutyrate => (R)-3-Amino-2-methylpropanoate. (R)-3-Ureidoisobutyrate + H2O <=> (R)-3-Amino-2-methylpropanoate + CO2 + Ammonia (R04666, EC 3.5.1.6). Catalysed by beta-ureidopropionase: 111132068, 111136918.

[Malonate semialdehyde pathway, propanoyl-CoA => acetyl-CoA (module M00013, partly present)]
1) Propanoyl-CoA <=> Propenoyl-CoA. Electron-transferring flavoprotein + Propanoyl-CoA <=> Reduced electron-transferring flavoprotein + Propenoyl-CoA (R04432, EC 1.3.8.1). Catalysed by butyryl-CoA dehydrogenase: 111134458, 111134506. Alternatively: Propanoyl-CoA + Oxygen <=> Propenoyl-CoA + Hydrogen peroxide (R12356, EC 1.3.3.6). Catalysed by acyl-CoA oxidase: 111107112, 111113840, 111115085, 111132545, 111136066, 111136438.
2) Propenoyl-CoA <=> 3-Hydroxypropionyl-CoA. 3-Hydroxypropionyl-CoA <=> Propenoyl-CoA + H2O (R03045, EC 4.2.1.17). Catalysed by enoyl-CoA hydratase: 111120704; enoyl-CoA hydratase / 3-hydroxyacyl-CoA dehydrogenase / 3,2-trans-enoyl-CoA isomerase: 111115883.
3) 3-Hydroxypropionyl-CoA <=> 3-Hydroxypropanoate. 3-Hydroxypropanoate + CoA <=> 3-Hydroxypropionyl-CoA + H2O (R03158, EC 3.1.2.4). Catalysed by 3-hydroxyisobutyryl-CoA hydrolase: 111116870, 111118132.
4) 3-Hydroxypropanoate <=> 3-Oxopropanoate. Reaction R01608. No gene is listed for this step.
5) 3-Oxopropanoate => Acetyl-CoA. 3-Oxopropanoate + CoA + NAD+ <=> Acetyl-CoA + CO2 + NADH + H+ (R00705, EC 1.2.1.18, 1.2.1.27). Catalysed by malonate-semialdehyde dehydrogenase (acetylating) / methylmalonate-semialdehyde dehydrogenase: 111129161. Alternatively: 3-Oxopropanoate + CoA + NADP+ <=> Acetyl-CoA + CO2 + NADPH + H+ (R00706, EC 1.2.1.18). Catalysed by malonate-semialdehyde dehydrogenase (acetylating) / methylmalonate-semialdehyde dehydrogenase: 111129161.

[Further reactions]
* beta-Alanine <=> 3-Oxopropanoate. beta-Alanine + 2-Oxoglutarate <=> 3-Oxopropanoate + L-Glutamate (R00908, EC 2.6.1.19). Catalysed by 4-aminobutyrate aminotransferase / (S)-3-amino-2-methylpropionate transaminase: 111106568, 111109618, 111119686.
* beta-Alanine <=> beta-Alanyl-L-lysine. ATP + L-Lysine + beta-Alanine <=> ADP + Orthophosphate + beta-Alanyl-L-lysine (R00910, EC 6.3.2.11). Catalysed by carnosine synthase: 111125295, 111125850.
* beta-Alanine => beta-Alanyl-L-arginine. ATP + L-Arginine + beta-Alanine <=> ADP + Orthophosphate + beta-Alanyl-L-arginine (R00912, EC 6.3.2.11). Catalysed by carnosine synthase: 111125295, 111125850.
* beta-Alanine => Carnosine. ATP + L-Histidine + beta-Alanine <=> ADP + Orthophosphate + Carnosine (R01164, EC 6.3.2.11). Catalysed by carnosine synthase: 111125295, 111125850.
* Carnosine => beta-Alanine + L-Histidine. Carnosine + H2O <=> beta-Alanine + L-Histidine (R01166, EC 3.4.13.18). Catalysed by cytosolic nonspecific dipeptidase: 111109369, 111109392, 111115386.
* beta-Alanine => beta-Alanyl-N(pi)-methyl-L-histidine. ATP + N(pi)-Methyl-L-histidine + beta-Alanine <=> ADP + Orthophosphate + beta-Alanyl-N(pi)-methyl-L-histidine (R03286, EC 6.3.2.11). Catalysed by carnosine synthase: 111125295, 111125850.
* L-Aspartate => beta-Alanine. L-Aspartate <=> beta-Alanine + CO2 (R00489, EC 4.1.1.11, 4.1.1.15). Catalysed by glutamate decarboxylase: 111122875; sulfinoalanine decarboxylase / aspartate 1-decarboxylase: 111099052, 111127946, 111131388, 111135375, 111138329.
* Malonyl-CoA => Acetyl-CoA. Malonyl-CoA <=> Acetyl-CoA + CO2 (R00233, EC 4.1.1.9). Catalysed by malonyl-CoA decarboxylase: 111104136, 111104175.
* Spermine => Spermidine + 3-Aminopropanal. Spermine + Oxygen + H2O <=> Spermidine + 3-Aminopropanal + Hydrogen peroxide (R09076, EC 1.5.3.16, 1.5.3.17). Catalysed by spermine oxidase: 111112602, 111134260, 111134733; polyamine oxidase: 111122529.
* 3-Aminopropanal => beta-Alanine. 3-Aminopropanal + NAD+ + H2O <=> beta-Alanine + NADH + H+ (R00904, EC 1.2.1.3, 1.2.1.5). Catalysed by aldehyde dehydrogenase (NAD+): 111103451, 111103498, 111130419; aldehyde dehydrogenase (NAD(P)+): 111134997; aldehyde dehydrogenase family 9 member A1: 111112920, 111115614; aldehyde dehydrogenase family 7 member A1: 111130726, 111131063.
* 4-Aminobutyraldehyde => 4-Aminobutanoate. 4-Aminobutyraldehyde + NAD+ + H2O <=> 4-Aminobutanoate + NADH + H+ (R02549, EC 1.2.1.3). Catalysed by aldehyde dehydrogenase (NAD+): 111103451, 111103498, 111130419; aldehyde dehydrogenase family 9 member A1: 111112920, 111115614; aldehyde dehydrogenase family 7 member A1: 111130726, 111131063.
* 1,3-Diaminopropane => 3-Aminopropanal. 1,3-Diaminopropane + Oxygen + H2O <=> 3-Aminopropanal + Ammonia + Hydrogen peroxide (R03139, EC 1.4.3.21). Catalysed by primary-amine oxidase: 111103802, 111124882.
* Spermidine => 3-Aminopropanal. Spermidine + Oxygen + H2O <=> Putrescine + 3-Aminopropanal + Hydrogen peroxide (R09077, EC 1.5.3.17). Catalysed by polyamine oxidase: 111122529.

[Compounds on the reference map, across all species]
Acetyl-CoA; L-Aspartate; Malonyl-CoA; beta-Alanine; Propanoyl-CoA; Uracil; L-Histidine; 3-Oxopropanoate; Spermidine; 4-Aminobutanoate; Malonate; Carnosine; 5,6-Dihydrouracil; 4-Aminobutyraldehyde; Spermine; Propynoate; Pantothenate; Propenoyl-CoA; 1,3-Diaminopropane; 3-Hydroxypropanoate; N-Acetyl-beta-alanine; beta-Alanyl-N(pi)-methyl-L-histidine; beta-Alanyl-CoA; 3-Ureidopropionate; D-4'-Phosphopantothenate; Quinolinate; beta-Alanyl-L-arginine; beta-Alanyl-L-lysine; 3-Aminopropanal; 3-Hydroxypropionyl-CoA; beta-Nitropropanoate; 3-Aminopropiononitrile

[Modules complete in this genome]
* Pyrimidine degradation, uracil => beta-alanine, thymine => 3-aminoisobutanoate (M00046)

[Related pathways]
* Fatty acid biosynthesis; Pyrimidine metabolism; Alanine, aspartate and glutamate metabolism; Arginine and proline metabolism; Propanoate metabolism; Pantothenate and CoA biosynthesis
